Organism: Populus trichocarpa
Source: MapMan bin assignment (PLAZA 5.0)

Translocator (3):
LOC7456262 LOC7498210 LOC18103067

MapMan bin: Carbohydrate metabolism > sucrose metabolism > triose-phosphate translocation
Identifier: 3.1.1
Parent bin: Carbohydrate metabolism > sucrose metabolism
Child terms with annotated genes: Carbohydrate metabolism > sucrose metabolism > triose-phosphate translocation > triose phosphate:phosphate translocator (3)
